hsa-miR-661
Organism: Homo sapiens
Evidence: text mining, prediction, high-throughput screens or automatic expansion of pathway diagrams; not curated as such by hand
Identifier: MIMAT0003324

Text-mined or predicted regulation:
MTA1 (Metastasis-associated protein MTA1) induces transcription of hsa-miR-661 [ExTRI; PMID 19584269]
Transcription factors without a cited paper, each regulates transcription of hsa-miR-661: FOS, NR3C1, TFAP2A, TFAP2C [ENCODE]